Organism: Telmatocola sphagniphila. Proteins placed by automatic annotation (unreviewed entries).

Member: apolipoprotein N-acyltransferase (EC 2.3.1.269). Genes: lnt (KIH39_05170, A0A8E6EW07)
  N-terminal S-1,2-diacyl-sn-glyceryl-L-cysteinyl-[lipoprotein] + a glycerophospholipid = N-acyl-S-1,2-diacyl-sn-glyceryl-L-cysteinyl-[lipoprotein] + a 2-acyl-sn-glycero-3-phospholipid + H(+) [RHEA:48228]

Pathway: lipoprotein biosynthesis (N-acyl transfer) (protein modification) in Telmatocola sphagniphila.
